Organism: Clostridioides difficile 630. Proteins placed by automatic annotation (unreviewed entries).

Member: ribonucleoside-diphosphate reductase (EC 1.17.4.1). Genes: nrdE (CD630_29950, Q184I5), nrdF (CD630_29940, Q184I6)
  a 2'-deoxyribonucleoside 5'-diphosphate + [thioredoxin]-disulfide + H2O = a ribonucleoside 5'-diphosphate + [thioredoxin]-dithiol [RHEA:23252]

Pathway: DNA replication (genetic information processing) in Clostridioides difficile 630.
